Pectin degradation in Ganoderma sinense ZZ0214-1

Class: Glycan metabolism. Proteins placed by automatic annotation (unreviewed entries).

Sub-pathway: 2-dehydro-3-deoxy-D-gluconate from pectin
Step 1 of 5: pectinesterase (EC 3.1.1.11). Genes: GSI_06398 (A0A2G8SD45), GSI_06399 (A0A2G8SD48)
  [(1->4)-alpha-D-galacturonosyl methyl ester](n) + n H2O = [(1->4)-alpha-D-galacturonosyl](n) + n methanol + n H(+) [RHEA:22380]

Not placed at a step:
Other members. Genes: GSI_02978 (A0A2G8SNN5)
